L-proline degradation into L-glutamate in Nocardioides humilatus

Class: Amino-acid degradation. Proteins placed by automatic annotation (unreviewed entries).

Sub-pathway: L-glutamate from L-proline
Step 1 of 2: proline dehydrogenase (EC 1.5.5.2). Genes: F0U44_14055 (A0A5B1LGT9)
  L-proline + a quinone = (S)-1-pyrroline-5-carboxylate + a quinol + H(+) [RHEA:23784]
Step 2 of 2: L-glutamate gamma-semialdehyde dehydrogenase (EC 1.2.1.88). Genes: pruA (F0U44_09455, A0A5B1LDJ5)
  L-glutamate 5-semialdehyde + NAD(+) + H2O = L-glutamate + NADH + 2 H(+) [RHEA:30235]
